Organism: Regulus satrapa. Proteins placed by automatic annotation (unreviewed entries).

Member: L-serine-phosphatidylethanolamine phosphatidyltransferase (EC 2.7.8.29). Genes: Ptdss1_1 (REGSAT_R07832, A0A7K4XQE3)
  a 1,2-diacyl-sn-glycero-3-phosphoethanolamine + L-serine = a 1,2-diacyl-sn-glycero-3-phospho-L-serine + ethanolamine [RHEA:27606]
  1-(1Z-octadecenyl)-2-(5Z,8Z,11Z,14Z- eicosatetraenoyl)-sn-glycero-3-phosphoethanolamine + L-serine = 1-(1Z-octadecenyl)-2-(5Z,8Z,11Z,14Z-eicosatetraenoyl)-sn-glycero-3-phospho-L-serine + ethanolamine [RHEA:41604]
  1-(1Z-octadecenyl)-2-(4Z,7Z,10Z,13Z,16Z,19Z-docosahexaenoyl)-sn-glycero-3-phosphoethanolamine + L-serine = 1-(1Z-octadecenyl)-2-(4Z,7Z,10Z,13Z,16Z,19Z-docosahexaenoyl)-sn-glycero-3-phospho-L-serine + ethanolamine [RHEA:41496]
  1-hexadecanoyl-2-(4Z,7Z,10Z,13Z,16Z,19Z-docosahexaenoyl)-sn-glycero-3-phosphoethanolamine + L-serine = 1-hexadecanoyl-2-(4Z,7Z,10Z,13Z,16Z,19Z-docosahexaenoyl)-sn-glycero-3-phosphoserine + ethanolamine [RHEA:41488]
  1-octadecanoyl-2-(4Z,7Z,10Z,13Z,16Z,19Z-docosahexaenoyl)-sn-glycero-3-phosphoethanolamine + L-serine = 1-octadecanoyl-2-(4Z,7Z,10Z,13Z,16Z,19Z-docosahexaenoyl)-sn-glycero-3-phosphoserine + ethanolamine [RHEA:41492]
  1-octadecanoyl-2-(9Z-octadecenoyl)-sn-glycero-3-phosphoethanolamine + L-serine = 1-octadecanoyl-2-(9Z-octadecenoyl)-sn-glycero-3-phospho-L-serine + ethanolamine [RHEA:40795]
  1-hexadecanoyl-2-(9Z-octadecenoyl)-sn-glycero-3-phosphoethanolamine + L-serine = 1-hexadecanoyl-2-(9Z-octadecenoyl)-sn-glycero-3-phospho-L-serine + ethanolamine [RHEA:41484]
  1-(1Z-octadecenyl)-2-(9Z-octadecenoyl)-sn-glycero-3-phosphoethanolamine + L-serine = 1-(1Z-octadecenyl)-2-(9Z-octadecenoyl)-sn-glycero-3-phospho-L-serine + ethanolamine [RHEA:41600]
  1-octadecanoyl-2-(5Z,8Z,11Z,14Z)-eicosatetraenoyl-sn-glycero-3-phosphoethanolamine + L-serine = 1-octadecanoyl-2-(5Z,8Z,11Z,14Z)-eicosatetraenoyl-sn-glycero-3-phosphoserine + ethanolamine [RHEA:41500]
Member: L-serine-phosphatidylethanolamine phosphatidyltransferase (EC 2.7.8.29). Genes: Ptdss1_0 (REGSAT_R10436, A0A7K4XPZ4)
  a 1,2-diacyl-sn-glycero-3-phosphoethanolamine + L-serine = a 1,2-diacyl-sn-glycero-3-phospho-L-serine + ethanolamine [RHEA:27606]
  a 1,2-diacyl-sn-glycero-3-phosphocholine + L-serine = a 1,2-diacyl-sn-glycero-3-phospho-L-serine + choline [RHEA:45088]

Pathway: phosphatidylserine biosynthesis (phospholipid metabolism) in Regulus satrapa.
